Pyruvate oxidation in Gloeomargaritales cyanobacterium VI4D9

Genome GCA_022206215.1 (Cyanobacteriota); 4 of 10 orthologous groups present.

- AcoB, Pyruvate/2-oxoglutarate/acetoin dehydrogenase complex, dehydrogenase (E1) component, beta subunit (COG0022; EC 1.2.4.1): LQF76_06100 (WAS06449.1, 327 aa)
  N(6)-[(R)-lipoyl]-L-lysyl-[protein] + pyruvate + H(+) = N(6)-[(R)-S(8)-acetyldihydrolipoyl]-L-lysyl-[protein] + CO2
- AceF, Pyruvate/2-oxoglutarate dehydrogenase complex, dihydrolipoamide acyltransferase (E2) component (COG0508; EC 2.3.1.12): LQF76_13515 (WAS05016.1, 420 aa)
  N(6)-[(R)-dihydrolipoyl]-L-lysyl-[protein] + acetyl-CoA = N(6)-[(R)-S(8)-acetyldihydrolipoyl]-L-lysyl-[protein] + CoA
- AcoA, TPP-dependent pyruvate or acetoin dehydrogenase subunit alpha (COG1071; EC 1.2.4.1): LQF76_06095 (WAS06710.1, 344 aa)
  N(6)-[(R)-lipoyl]-L-lysyl-[protein] + pyruvate + H(+) = N(6)-[(R)-S(8)-acetyldihydrolipoyl]-L-lysyl-[protein] + CO2
- PflD, Pyruvate-formate lyase (COG1882; EC 2.3.1.54): LQF76_06465 (WAS06519.1, 768 aa)
  formate + acetyl-CoA = pyruvate + CoA
Not found in this genome: PorA (COG0674), PorB (COG1013), PorG (COG1014), PorD (COG1144), AceE (COG2609), PDC1 (COG3961)
